A KEGG organism pathway
Organism: Ornithinimicrobium faecis (Prokaryotes > Bacteria > Actinomycetota > Ornithinimicrobium)
The steps and any description are KEGG's general ones. This genome's genes are matched to them by orthology.

## Reactions
  OPC8-CoA => trans-2-Enoyl-OPC8-CoA. OPC8-CoA + FAD <=> trans-2-Enoyl-OPC8-CoA + FADH2 (R07888, EC 1.3.3.6). Catalysed by acyl-CoA oxidase: NF556_04240.
  OPC6-CoA => trans-2-Enoyl-OPC6-CoA. OPC6-CoA + FAD <=> trans-2-Enoyl-OPC6-CoA + FADH2 (R07892, EC 1.3.3.6). Catalysed by acyl-CoA oxidase: NF556_04240.
  OPC4-CoA => trans-2-Enoyl-OPC4-CoA. OPC4-CoA + FAD <=> trans-2-Enoyl-OPC4-CoA + FADH2 (R07896, EC 1.3.3.6). Catalysed by acyl-CoA oxidase: NF556_04240.

Name of this pathway: alpha-Linolenic acid metabolism - Ornithinimicrobium faecis
KEGG pathway ofa00592
Class: Metabolism > Lipid metabolism
